Protein homeostasis > proteolysis > threonine-type peptidase activities > T3-class gamma-glutamyl transpeptidase (GGT)
Manihot esculenta, MapMan bin assignment (MapMan store resource 540)

Identifier: 19.4.4.1
Parent bin: Protein homeostasis > proteolysis > threonine-type peptidase activities

Genes assigned to this bin (3):
- LOC110603843 (glutathione hydrolase 3)
- LOC110612353 (glutathione hydrolase 3)
- LOC110630582 (putative inactive glutathione hydrolase 4)
